Organism: Drosophila melanogaster

Inferred computationally, by protein orthology, from the curated human pathway; names of forms and residue numbers follow that pathway's proteins.

Steps, following the curated links (steps without a link are placed after those that make their inputs):

1. CCND3,(CCND1,CCND2) binds RUNX1
Reaction: CycD(1-292) + Homologues of RUNX1 -> RUNX1:CCND3,(CCND1,CCND2)
Takes place in: nucleoplasm
Where:
  Homologues of RUNX1 = any of RunxA(1-453), run(1-453), RunxB(1-453), lz(1-453)
  RUNX1:CCND3,(CCND1,CCND2) = complex of CycD(1-292), Homologues of RUNX1
Evidence (PubMed): 16287839

2. CBFB binds RUNX1
Reaction: Bgb + Homologues of RUNX1 -> RUNX1:CBFB
Takes place in: nucleoplasm
Negative regulators: RUNX1:CCND3,(CCND1,CCND2)
Where:
  RUNX1:CBFB = complex of Bgb, Homologues of RUNX1
Evidence (PubMed): 10856244, 12172539, 8929538, 25635758, 8386878
Leads to: step 3
Leads on, in another pathway, to: RUNX1 binds PRC1 complexes; RUNX1 binds YAP1; RUNX1:CBFB binds CBP; RUNX1 binds PAX5 (BSAP); RUNX1 binds ESR1; RUNX1 binds ELF2; RUNX1:CBFB binds EP300; RUNX1 binds the SWI/SNF complex; HIPK2 phosphorylates RUNX1; RUNX1 binds the core TAL1 complex; RUNX1 binds PRMT1; KMT2A (MLL) binds RUNX1; RUNX1 binds SIN3A,(SIN3B) co-repressor; RUNX1 binds ELF1

3. CDK6 binds RUNX1
Reaction: CDK6 (Cdk4) + RUNX1,RUNX1:CBFB -> RUNX1,RUNX1:CBFB:CDK6
Takes place in: nucleoplasm
Where:
  RUNX1,RUNX1:CBFB = any of Homologues of RUNX1, RUNX1:CBFB
  RUNX1,RUNX1:CBFB:CDK6 = complex of CDK6 (Cdk4), RUNX1,RUNX1:CBFB
Evidence (PubMed): 17431401

4. PML binds RUNX1
Reaction: Homologues of RUNX1 + mei-P26(1-882) -> RUNX1:PML
Takes place in: nucleoplasm
Where:
  RUNX1:PML = complex of Homologues of RUNX1, mei-P26(1-882)
Evidence (PubMed): 15331439

Genes (8): Bgb, Cdk4, CycD, RunxA, RunxB, lz, mei-P26, run

Pathway: Regulation of RUNX1 Expression and Activity
Reactome R-DME-8934593

Part of: Transcriptional regulation by RUNX1

Evidence (PubMed): 19114653, 24655352, 26749280, 19235904, 17589498, 25645944, 8700862, 25562167, 20139099, 16287839, 24771859, 22778133, 24388988, 26716895, 15331439, 25452107, 21343615, 20206228, 26580584, 8929538, 22412390, 16166372, 22759635, 19858498, 11203699